Central Metabolism in Cystobacter fuscus DSM 2262
Subsystem of EMBL GEMs Cystobacter fuscus DSM 2262, a genome-scale metabolic model of Cystobacter fuscus DSM 2262. It holds 4 reactions and 6 genes.
The model file names no subsystems; reactions are grouped by the subsystem or pathway that their identifiers have in BiGG, VMH, KEGG or MetaCyc, so a group may be only a fragment of its pathway.

reaction | equation | compartment | EC | gene rule | PMID
Glycerol-3-phosphate dehydrogenase (FAD) | FAD + Glycerol 3-phosphate => Dihydroxyacetone phosphate + FADH2 | cytosol | 1.1.99.5 | WP_002629512.1 | -
Gamma-hydroxybutyrate dehydrogenase (NADPH) | H+ + NADPH + Succinic semialdehyde <=> Gamma-hydroxybutyrate + NADP+ | cytosol | 1.1.1.-, 1.1.1. | WP_002625239.1 | -
Inositol 2-dehydrogenase | Myo-Inositol + NAD+ => H+ + NADH + 2-Inosose | cytosol | 1.1.1.18 | WP_051256427.1 | -
3-oxoacid CoA-transferase (Succinyl-CoA: acetoacetate) | Acetoacetate + Succinyl-CoA => Acetoacetyl-CoA + Succinate | cytosol | 2.8.3.5 | WP_002621060.1 or WP_002621061.1 or (WP_002621060.1 and WP_002621061.1) or (WP_002621061.1 and WP_002643409.1) | -

Genes: WP_002629512.1, WP_002625239.1, WP_051256427.1, WP_002621060.1, WP_002621061.1, WP_002643409.1